UMP biosynthesis via de novo pathway in Pseudomonas baltica

Class: Pyrimidine metabolism. Proteins placed by automatic annotation (unreviewed entries).

Sub-pathway: (S)-dihydroorotate from bicarbonate
Step 1 of 3: carbamoyl-phosphate synthase (glutamine-hydrolyzing) (EC 6.3.5.5); glutaminase (EC 3.5.1.2). Genes: carA (H7993_19595, A0A7X1GAC8)
  hydrogencarbonate + L-glutamine + 2 ATP + H2O = carbamoyl phosphate + L-glutamate + 2 ADP + phosphate + 2 H(+) [RHEA:18633]
  L-glutamine + H2O = L-glutamate + NH4(+) [RHEA:15889]
Step 1 of 3: carbamoyl-phosphate synthase (glutamine-hydrolyzing) (EC 6.3.5.5); carbamoyl-phosphate synthase (ammonia) (EC 6.3.4.16). Genes: carB (H7993_19590, A0A7X1G8S4)
  hydrogencarbonate + L-glutamine + 2 ATP + H2O = carbamoyl phosphate + L-glutamate + 2 ADP + phosphate + 2 H(+) [RHEA:18633]
  hydrogencarbonate + NH4(+) + 2 ATP = carbamoyl phosphate + 2 ADP + phosphate + 2 H(+) [RHEA:18029]
Step 2 of 3: aspartate carbamoyltransferase (EC 2.1.3.2). Genes: pyrB (H7993_15445, A0A7X1G8T3)
  carbamoyl phosphate + L-aspartate = N-carbamoyl-L-aspartate + phosphate + H(+) [RHEA:20013]
Step 3 of 3: dihydroorotase (EC 3.5.2.3). Genes: pyrC (H7993_07075, A0A7X1G5J0)
  (S)-dihydroorotate + H2O = N-carbamoyl-L-aspartate + H(+) [RHEA:24296]

Sub-pathway: orotate from (S)-dihydroorotate (quinone route)
Step 1 of 1: dihydroorotate dehydrogenase (quinone) (EC 1.3.5.2). Genes: pyrD (H7993_11475, A0A7X1KU31)
  (S)-dihydroorotate + a quinone = orotate + a quinol [RHEA:30187]

Sub-pathway: UMP from orotate
Step 1 of 2: orotate phosphoribosyltransferase (EC 2.4.2.10). Genes: pyrE (H7993_13335, A0A7X1G6E4)
  orotidine 5'-phosphate + diphosphate = orotate + 5-phospho-alpha-D-ribose 1-diphosphate [RHEA:10380]
Step 2 of 2: orotidine-5'-phosphate decarboxylase (EC 4.1.1.23). Genes: pyrF (H7993_10615, A0A7X1KTL4)
  orotidine 5'-phosphate + H(+) = UMP + CO2 [RHEA:11596]
